Organism: Flavobacterium segetis. Proteins placed by automatic annotation (unreviewed entries).

Sub-pathway: CoA from (R)-pantothenate
Step 1 of 5: pantothenate kinase (EC 2.7.1.33). Genes: coaX (SAMN05444396_102189, A0A1M5F7C5)
  (R)-pantothenate + ATP = (R)-4'-phosphopantothenate + ADP + H(+) [RHEA:16373]
Step 3 of 5: phosphopantothenoylcysteine decarboxylase (EC 4.1.1.36); phosphopantothenate--cysteine ligase (CTP) (EC 6.3.2.5). Genes: coaBC (SAMN05444396_105274, A0A1M5HRZ6)
  N-[(R)-4-phosphopantothenoyl]-L-cysteine + H(+) = (R)-4'-phosphopantetheine + CO2 [RHEA:16793]
  (R)-4'-phosphopantothenate + L-cysteine + CTP = N-[(R)-4-phosphopantothenoyl]-L-cysteine + CMP + diphosphate + H(+) [RHEA:19397]
Step 4 of 5: pantetheine-phosphate adenylyltransferase (EC 2.7.7.3). Genes: coaD (SAMN05444396_101122, A0A1M5E2X3)
  (R)-4'-phosphopantetheine + ATP + H(+) = 3'-dephospho-CoA + diphosphate [RHEA:19801]
Step 5 of 5: dephospho-CoA kinase (EC 2.7.1.24). Genes: coaE (SAMN05444396_105279, A0A1M5HS86)
  3'-dephospho-CoA + ATP = ADP + CoA + H(+) [RHEA:18245]

Pathway: coenzyme A biosynthesis (cofactor biosynthesis) in Flavobacterium segetis.
